Pathway: Fatty acid degradation - Xanthomonas citri subsp. citri 306
KEGG pathway xct00071
Organism: Xanthomonas citri subsp. citri 306 (Prokaryotes > Bacteria > other Gammaproteobacteria > Xanthomonas)
Genes are placed on KEGG's reference pathway by orthology. The organism may not use every step.
Class: Metabolism > Lipid metabolism

[beta-Oxidation (module M00087, complete in this genome)]
(1) Palmitoyl-CoA => trans-Hexadec-2-enoyl-CoA. Palmitoyl-CoA + FAD <=> trans-Hexadec-2-enoyl-CoA + FADH2 (R01279, EC 1.3.99.-). Catalysed by acyl-CoA dehydrogenase: J151_03241.
(2) trans-Hexadec-2-enoyl-CoA <=> (S)-3-Hydroxyhexadecanoyl-CoA. (S)-3-Hydroxyhexadecanoyl-CoA <=> trans-Hexadec-2-enoyl-CoA + H2O (R04738, EC 4.2.1.17). Catalysed by 3-hydroxyacyl-CoA dehydrogenase / enoyl-CoA hydratase / 3-hydroxybutyryl-CoA epimerase: J151_01462.
(3) (S)-3-Hydroxyhexadecanoyl-CoA <=> 3-Oxopalmitoyl-CoA. (S)-3-Hydroxyhexadecanoyl-CoA + NAD+ <=> 3-Oxopalmitoyl-CoA + NADH + H+ (R04737, EC 1.1.1.35). Catalysed by 3-hydroxyacyl-CoA dehydrogenase / enoyl-CoA hydratase / 3-hydroxybutyryl-CoA epimerase: J151_01462; 3-hydroxyacyl-CoA dehydrogenase: J151_02172.
(4) 3-Oxopalmitoyl-CoA <=> Tetradecanoyl-CoA + Acetyl-CoA. Tetradecanoyl-CoA + Acetyl-CoA <=> CoA + 3-Oxopalmitoyl-CoA (R03991, EC 2.3.1.16). Catalysed by acetyl-CoA acyltransferase: J151_02171.
(5) Tetradecanoyl-CoA => trans-Tetradec-2-enoyl-CoA. Tetradecanoyl-CoA + FAD <=> trans-Tetradec-2-enoyl-CoA + FADH2 (R03990, EC 1.3.99.-). Catalysed by acyl-CoA dehydrogenase: J151_03241.
(6) trans-Tetradec-2-enoyl-CoA <=> (S)-3-Hydroxytetradecanoyl-CoA. (S)-3-Hydroxytetradecanoyl-CoA <=> trans-Tetradec-2-enoyl-CoA + H2O (R04740, EC 4.2.1.17). Catalysed by 3-hydroxyacyl-CoA dehydrogenase / enoyl-CoA hydratase / 3-hydroxybutyryl-CoA epimerase: J151_01462.
(7) (S)-3-Hydroxytetradecanoyl-CoA <=> 3-Oxotetradecanoyl-CoA. (S)-3-Hydroxytetradecanoyl-CoA + NAD+ <=> 3-Oxotetradecanoyl-CoA + NADH (R04739, EC 1.1.1.35). Catalysed by 3-hydroxyacyl-CoA dehydrogenase / enoyl-CoA hydratase / 3-hydroxybutyryl-CoA epimerase: J151_01462; 3-hydroxyacyl-CoA dehydrogenase: J151_02172.
(8) 3-Oxotetradecanoyl-CoA <=> Lauroyl-CoA + Acetyl-CoA. Lauroyl-CoA + Acetyl-CoA <=> CoA + 3-Oxotetradecanoyl-CoA (R03858, EC 2.3.1.16). Catalysed by acetyl-CoA acyltransferase: J151_02171.
(9) Lauroyl-CoA => 2-trans-Dodecenoyl-CoA. Lauroyl-CoA + FAD <=> 2-trans-Dodecenoyl-CoA + FADH2 (R03857, EC 1.3.99.-). Catalysed by acyl-CoA dehydrogenase: J151_03241.
(10) 2-trans-Dodecenoyl-CoA <=> (S)-3-Hydroxydodecanoyl-CoA. (S)-3-Hydroxydodecanoyl-CoA <=> 2-trans-Dodecenoyl-CoA + H2O (R04170, EC 4.2.1.17). Catalysed by 3-hydroxyacyl-CoA dehydrogenase / enoyl-CoA hydratase / 3-hydroxybutyryl-CoA epimerase: J151_01462.
(11) (S)-3-Hydroxydodecanoyl-CoA <=> 3-Oxododecanoyl-CoA. (S)-3-Hydroxydodecanoyl-CoA + NAD+ <=> 3-Oxododecanoyl-CoA + NADH + H+ (R04741, EC 1.1.1.35). Catalysed by 3-hydroxyacyl-CoA dehydrogenase / enoyl-CoA hydratase / 3-hydroxybutyryl-CoA epimerase: J151_01462; 3-hydroxyacyl-CoA dehydrogenase: J151_02172.
(12) 3-Oxododecanoyl-CoA <=> Decanoyl-CoA + Acetyl-CoA. Decanoyl-CoA + Acetyl-CoA <=> CoA + 3-Oxododecanoyl-CoA (R04742, EC 2.3.1.16). Catalysed by acetyl-CoA acyltransferase: J151_02171.
(13) Decanoyl-CoA => trans-Dec-2-enoyl-CoA. Decanoyl-CoA + FAD <=> trans-Dec-2-enoyl-CoA + FADH2 (R04754, EC 1.3.99.-). Catalysed by acyl-CoA dehydrogenase: J151_03241.
(14) trans-Dec-2-enoyl-CoA <=> (S)-Hydroxydecanoyl-CoA. (S)-Hydroxydecanoyl-CoA <=> trans-Dec-2-enoyl-CoA + H2O (R04744, EC 4.2.1.17). Catalysed by 3-hydroxyacyl-CoA dehydrogenase / enoyl-CoA hydratase / 3-hydroxybutyryl-CoA epimerase: J151_01462.
(15) (S)-Hydroxydecanoyl-CoA <=> 3-Oxodecanoyl-CoA. (S)-Hydroxydecanoyl-CoA + NAD+ <=> 3-Oxodecanoyl-CoA + NADH + H+ (R04743, EC 1.1.1.35). Catalysed by 3-hydroxyacyl-CoA dehydrogenase: J151_02172.
(16) 3-Oxodecanoyl-CoA <=> Octanoyl-CoA + Acetyl-CoA. Octanoyl-CoA + Acetyl-CoA <=> CoA + 3-Oxodecanoyl-CoA (R03778, EC 2.3.1.16). Catalysed by acetyl-CoA acyltransferase: J151_02171.
(17) Octanoyl-CoA => trans-Oct-2-enoyl-CoA. Octanoyl-CoA + FAD <=> trans-Oct-2-enoyl-CoA + FADH2 (R03777, EC 1.3.99.-). Catalysed by acyl-CoA dehydrogenase: J151_03241.
(18) trans-Oct-2-enoyl-CoA <=> (S)-3-Hydroxyoctanoyl-CoA. (S)-3-Hydroxyoctanoyl-CoA <=> trans-Oct-2-enoyl-CoA + H2O (R04746, EC 4.2.1.17). Catalysed by 3-hydroxyacyl-CoA dehydrogenase / enoyl-CoA hydratase / 3-hydroxybutyryl-CoA epimerase: J151_01462.
(19) (S)-3-Hydroxyoctanoyl-CoA <=> 3-Oxooctanoyl-CoA. (S)-3-Hydroxyoctanoyl-CoA + NAD+ <=> 3-Oxooctanoyl-CoA + NADH + H+ (R04745, EC 1.1.1.35). Catalysed by 3-hydroxyacyl-CoA dehydrogenase / enoyl-CoA hydratase / 3-hydroxybutyryl-CoA epimerase: J151_01462; 3-hydroxyacyl-CoA dehydrogenase: J151_02172.
(20) 3-Oxooctanoyl-CoA <=> Hexanoyl-CoA + Acetyl-CoA. Hexanoyl-CoA + Acetyl-CoA <=> CoA + 3-Oxooctanoyl-CoA (R04747, EC 2.3.1.16). Catalysed by acetyl-CoA acyltransferase: J151_02171.
(21) Hexanoyl-CoA => trans-Hex-2-enoyl-CoA. Hexanoyl-CoA + FAD <=> trans-Hex-2-enoyl-CoA + FADH2 (R04751, EC 1.3.99.-). Catalysed by acyl-CoA dehydrogenase: J151_03241.
(22) trans-Hex-2-enoyl-CoA <=> (S)-Hydroxyhexanoyl-CoA. (S)-Hydroxyhexanoyl-CoA <=> trans-Hex-2-enoyl-CoA + H2O (R04749, EC 4.2.1.17). Catalysed by 3-hydroxyacyl-CoA dehydrogenase / enoyl-CoA hydratase / 3-hydroxybutyryl-CoA epimerase: J151_01462.
(23) (S)-Hydroxyhexanoyl-CoA <=> 3-Oxohexanoyl-CoA. (S)-Hydroxyhexanoyl-CoA + NAD+ <=> 3-Oxohexanoyl-CoA + NADH + H+ (R04748, EC 1.1.1.35). Catalysed by 3-hydroxyacyl-CoA dehydrogenase / enoyl-CoA hydratase / 3-hydroxybutyryl-CoA epimerase: J151_01462; 3-hydroxyacyl-CoA dehydrogenase: J151_02172.
(24) 3-Oxohexanoyl-CoA <=> Butanoyl-CoA + Acetyl-CoA. Acetyl-CoA + Butanoyl-CoA <=> CoA + 3-Oxohexanoyl-CoA (R01177, EC 2.3.1.16, 2.3.1.9). Catalysed by acetyl-CoA C-acetyltransferase: J151_00330, J151_01493; acetyl-CoA acyltransferase: J151_02171.
(25) Butanoyl-CoA => Crotonoyl-CoA. Butanoyl-CoA + FAD <=> FADH2 + Crotonoyl-CoA (R01175, EC 1.3.99.-). Catalysed by acyl-CoA dehydrogenase: J151_03241.
(26) Crotonoyl-CoA <=> (S)-3-Hydroxybutanoyl-CoA. (S)-3-Hydroxybutanoyl-CoA <=> Crotonoyl-CoA + H2O (R03026, EC 4.2.1.17). Catalysed by 3-hydroxyacyl-CoA dehydrogenase / enoyl-CoA hydratase / 3-hydroxybutyryl-CoA epimerase: J151_01462.
(27) (S)-3-Hydroxybutanoyl-CoA <=> Acetoacetyl-CoA. (S)-3-Hydroxybutanoyl-CoA + NAD+ <=> Acetoacetyl-CoA + NADH + H+ (R01975, EC 1.1.1.35). Catalysed by 3-hydroxyacyl-CoA dehydrogenase / enoyl-CoA hydratase / 3-hydroxybutyryl-CoA epimerase: J151_01462; 3-hydroxyacyl-CoA dehydrogenase: J151_02172.
(28) Acetoacetyl-CoA <=> Acetyl-CoA. 2 Acetyl-CoA <=> CoA + Acetoacetyl-CoA (R00238, EC 2.3.1.16, 2.3.1.9). Catalysed by acetyl-CoA C-acetyltransferase: J151_00330, J151_01493; acetyl-CoA acyltransferase: J151_02171.

[Further reactions]
  Hexadecanoic acid <=> Palmitoyl-CoA. ATP + Hexadecanoic acid + CoA <=> AMP + Palmitoyl-CoA + Diphosphate (R01280, EC 6.2.1.3). Catalysed by long-chain-fatty-acid---CoA ligase: J151_02036.
  (S)-3-Hydroxybutanoyl-CoA <=> (R)-3-Hydroxybutanoyl-CoA (R03276, EC 5.1.2.3). Catalysed by 3-hydroxyacyl-CoA dehydrogenase / enoyl-CoA hydratase / 3-hydroxybutyryl-CoA epimerase: J151_01462.
  Glutaryl-CoA => Crotonoyl-CoA. Glutaryl-CoA + FAD <=> FADH2 + Crotonoyl-CoA + CO2 (R02487, EC 1.3.8.6). Catalysed by glutaryl-CoA dehydrogenase: J151_01619.
  Primary alcohol <=> Aldehyde. Primary alcohol + NAD+ <=> Aldehyde + NADH + H+ (R00623, EC 1.1.1.1). Catalysed by S-(hydroxymethyl)glutathione dehydrogenase / alcohol dehydrogenase: J151_00773, J151_00857; alcohol dehydrogenase, propanol-preferring: J151_03008.
  Aldehyde <=> Fatty acid. Aldehyde + NAD+ + H2O <=> Fatty acid + NADH + H+ (R00631, EC 1.2.1.3). Catalysed by aldehyde dehydrogenase (NAD+): J151_01009, J151_04420.

[Modules complete in this genome]
  beta-Oxidation, acyl-CoA synthesis (M00086)
  beta-Oxidation (M00087)
